AMP biosynthesis via de novo pathway in Nitrogeniibacter mangrovi

Class: Purine metabolism. Proteins placed by automatic annotation (unreviewed entries).

Sub-pathway: AMP from IMP
Step 1 of 2: adenylosuccinate synthase (EC 6.3.4.4). Genes: purA (G3580_13625, A0A6C1B4G3)
  IMP + L-aspartate + GTP = N(6)-(1,2-dicarboxyethyl)-AMP + GDP + phosphate + 2 H(+) [RHEA:15753]
Step 2 of 2: adenylosuccinate lyase (EC 4.3.2.2). Genes: purB (G3580_14675, A0A6C1B4X1)
  N(6)-(1,2-dicarboxyethyl)-AMP = fumarate + AMP [RHEA:16853]
  (2S)-2-[5-amino-1-(5-phospho-beta-D-ribosyl)imidazole-4-carboxamido]succinate = 5-amino-1-(5-phospho-beta-D-ribosyl)imidazole-4-carboxamide + fumarate [RHEA:23920]
